Tricarboxylic acid cycle in Microterricola viridarii

Class: Carbohydrate metabolism. Proteins placed by automatic annotation (unreviewed entries).

Sub-pathway: succinyl-CoA from 2-oxoglutarate (dehydrogenase route)
Step 1 of 1: dihydrolipoyllysine-residue succinyltransferase (EC 2.3.1.61); oxoglutarate dehydrogenase (succinyl-transferring) (EC 1.2.4.2). Genes: kgd (AWU67_02290, A0A120I0X3), SAMN04489834_1247 (A0A1H1R622)
  N(6)-[(R)-dihydrolipoyl]-L-lysyl-[protein] + succinyl-CoA = N(6)-[(R)-S(8)-succinyldihydrolipoyl]-L-lysyl-[protein] + CoA [RHEA:15213]
  N(6)-[(R)-lipoyl]-L-lysyl-[protein] + 2-oxoglutarate + H(+) = N(6)-[(R)-S(8)-succinyldihydrolipoyl]-L-lysyl-[protein] + CO2 [RHEA:12188]

Sub-pathway: succinate from succinyl-CoA (ligase route)
Step 1 of 1: succinate--CoA ligase (ADP-forming) (EC 6.2.1.5); succinate--CoA ligase (GDP-forming) (EC 6.2.1.4). Genes: sucC (AWU67_01405, A0A109QWC7), sucD (AWU67_01410, A0A109QWD1), sucD (SAMN04489834_1077, A0A1H1QEY7), sucC (SAMN04489834_1076, A0A1H1QF54)
  succinate + ATP + CoA = succinyl-CoA + ADP + phosphate [RHEA:17661]
  GTP + succinate + CoA = succinyl-CoA + GDP + phosphate [RHEA:22120]

Sub-pathway: fumarate from succinate (eukaryal route)
Step 1 of 1: succinate dehydrogenase (EC 1.3.5.1). Genes: AWU67_01725 (A0A0Y0MXT3), SAMN04489834_1150 (A0A1H1QQQ1)
  a quinone + succinate = fumarate + a quinol [RHEA:40523]

Sub-pathway: (S)-malate from fumarate
Step 1 of 1: fumarate hydratase (EC 4.2.1.2). Genes: fumC (SAMN04489834_2823, A0A1H1XLA8)
  (S)-malate = fumarate + H2O [RHEA:12460]

Sub-pathway: oxaloacetate from (S)-malate (quinone route)
Step 1 of 1: malate dehydrogenase (quinone) (EC 1.1.5.4). Genes: mqo (AWU67_11635, A0A0Y0Q2K3), mqo (SAMN04489834_3287, A0A1H1Z291)
  (S)-malate + a quinone = a quinol + oxaloacetate [RHEA:46012]

Sub-pathway: isocitrate from oxaloacetate
Step 1 of 2: citrate synthase (unknown stereospecificity) (EC 2.3.3.16); citrate (Si)-synthase (EC 2.3.3.1). Genes: AWU67_09190 (A0A0Y0NGA6), AWU67_15030 (A0A0Y0Q1L9), SAMN04489834_0142 (A0A1H1LLI1), SAMN04489834_2740 (A0A1H1XAU0)
  oxaloacetate + acetyl-CoA + H2O = citrate + CoA + H(+) [RHEA:16845]
Step 2 of 2: aconitate hydratase (EC 4.2.1.3). Genes: acnA (AWU67_04900, A0A0X8E0Y1), SAMN04489834_1827 (A0A1H1TRE3)
  citrate = D-threo-isocitrate [RHEA:10336]
